Organism: Streptococcus cuniculipharyngis. Proteins placed by automatic annotation (unreviewed entries).

Member: beta-ketoacyl-[acyl-carrier-protein] synthase III (EC 2.3.1.180). Genes: fabH (FRX57_02590, A0A5C5SG47)
  malonyl-[ACP] + acetyl-CoA + H(+) = 3-oxobutanoyl-[ACP] + CO2 + CoA [RHEA:12080]
Member: 3-oxoacyl-[acyl-carrier-protein] reductase (EC 1.1.1.100). Genes: fabG (FRX57_02570, A0A5C5SGM8)
  a (3R)-hydroxyacyl-[ACP] + NADP(+) = a 3-oxoacyl-[ACP] + NADPH + H(+) [RHEA:17397]
Member: beta-ketoacyl-[acyl-carrier-protein] synthase I (EC 2.3.1.41); beta-ketoacyl-[acyl-carrier-protein] synthase II (EC 2.3.1.179). Genes: fabF (FRX57_02565, A0A5C5SE50)
  a fatty acyl-[ACP] + malonyl-[ACP] + H(+) = a 3-oxoacyl-[ACP] + holo-[ACP] + CO2 [RHEA:22836]
  (9Z)-hexadecenoyl-[ACP] + malonyl-[ACP] + H(+) = 3-oxo-(11Z)-octadecenoyl-[ACP] + holo-[ACP] + CO2 [RHEA:55040]
Other members. Genes: acpP (FRX57_02585, A0A5C5SDD4), FRX57_02560 (A0A5C5SG40)

Pathway: fatty acid biosynthesis (lipid metabolism) in Streptococcus cuniculipharyngis.
